Ether lipid biosynthesis in Microcebus murinus

Class: Glycerolipid metabolism. Proteins placed by automatic annotation (unreviewed entries).

Member: alkylglycerone-phosphate synthase (EC 2.5.1.26). Genes: AGPS (A0A8C6EDH0)
  a long chain fatty alcohol + a 1-acylglycerone 3-phosphate = a 1-O-alkylglycerone 3-phosphate + a long-chain fatty acid + H(+) [RHEA:36171]
Member: alkylglycerone-phosphate synthase (EC 2.5.1.26). Genes: AGPS (A0A8C5Y0L3)
  a long chain fatty alcohol + a 1-acylglycerone 3-phosphate = a 1-O-alkylglycerone 3-phosphate + a long-chain fatty acid + H(+) [RHEA:36171]
  1-hexadecanoylglycerone 3-phosphate + hexadecan-1-ol = 1-O-hexadecylglycerone 3-phosphate + hexadecanoate + H(+) [RHEA:40659]
  1-hexadecanoylglycerone 3-phosphate + a long-chain fatty acid = a 1-acylglycerone 3-phosphate + hexadecanoate [RHEA:40727]
Member: alkylglycerone-phosphate synthase (EC 2.5.1.26). Genes: AGPS (A0A8C5XBP6)
  a long chain fatty alcohol + a 1-acylglycerone 3-phosphate = a 1-O-alkylglycerone 3-phosphate + a long-chain fatty acid + H(+) [RHEA:36171]
  1-hexadecanoylglycerone 3-phosphate + a long-chain fatty acid = a 1-acylglycerone 3-phosphate + hexadecanoate [RHEA:40727]
  1-hexadecanoylglycerone 3-phosphate + hexadecan-1-ol = 1-O-hexadecylglycerone 3-phosphate + hexadecanoate + H(+) [RHEA:40659]
